# Labrenzia sp. VG12

Carbohydrate-active enzymes of this genome, by CAZy family (locus or protein name [GenBank protein]).
Taxonomy ID: 2021862
Lineage: cellular organisms; Bacteria; Pseudomonadati; Pseudomonadota; Alphaproteobacteria; Hyphomicrobiales; Stappiaceae; Labrenzia; unclassified Labrenzia
Glycoside Hydrolases (GH) in 28 proteins; GlycosylTransferases (GT) in 40 proteins; Carbohydrate Esterases (CE) in 3 proteins; Carbohydrate-Binding Modules (CBM) in 6 proteins

GH1 (1): CHH27_11225 [ASP33744.1]
GH2 (1): CHH27_16860 [ASP34699.1]
GH3 (2): CHH27_05280 [ASP32727.1]; CHH27_14500 [ASP34310.1]
GH5 (2): CHH27_03190 [ASP32371.1]; CHH27_23460 [ASP35834.1]
GH13 (1): CHH27_24780 [ASP36071.1]
GH20 (1): CHH27_04905 [ASP32662.1]
GH23 (4): CHH27_07215 [ASP33058.1]; CHH27_08550 [ASP33290.1]; CHH27_08150 [ASP33222.1]; CHH27_11490 [ASP33790.1]
GH25 (2): CHH27_07515 [ASP33111.1]; CHH27_17760 [ASP34855.1]
GH31 (1): CHH27_16880 [ASP34703.1]
GH36 (1): CHH27_15170 [ASP36883.1]
GH42 (1): CHH27_15195 [ASP34424.1]
GH43+CBM91 (1): CHH27_24690 [ASP36054.1]
GH63 (1): CHH27_14990 [ASP36879.1]
GH102 (1): CHH27_19975 [ASP36995.1]
GH103 (5): CHH27_03575 [ASP36603.1]; CHH27_01980 [ASP32157.1]; CHH27_14430 [ASP34298.1]; CHH27_21715 [ASP35533.1]; CHH27_16410 [ASP34625.1]
GH114 (1): CHH27_06060 [ASP32864.1]
GH188 (1): CHH27_01910 [ASP32144.1]
GHnc (1): CHH27_06585 [ASP32959.1]
GT1 (3): CHH27_01105 [ASP32007.1]; CHH27_01120 [ASP32010.1]; CHH27_00800 [ASP31952.1]
GT2 (11): CHH27_20960 [ASP35401.1]; CHH27_04770 [ASP32640.1]; CHH27_17255 [ASP36934.1]; CHH27_23375 [ASP35818.1]; CHH27_24775 [ASP36070.1]; CHH27_23440 [ASP35830.1]; CHH27_20975 [ASP35404.1]; CHH27_25245 [ASP37107.1]; CHH27_20965 [ASP35402.1]; CHH27_23025 [ASP37065.1]; CHH27_25925 [ASP36262.1]
GT4 (12): CHH27_18410 [ASP36958.1]; CHH27_00890 [ASP31969.1]; CHH27_01110 [ASP32008.1]; CHH27_23630 [ASP35865.1]; CHH27_20970 [ASP35403.1]; CHH27_02485 [ASP32247.1]; CHH27_23390 [ASP35821.1]; CHH27_01115 [ASP32009.1]; CHH27_10415 [ASP33609.1]; CHH27_05875 [ASP32832.1]; CHH27_23465 [ASP35835.1]; CHH27_23470 [ASP35836.1]
GT8 (1): CHH27_07600 [ASP33127.1]
GT17 (1): CHH27_09210 [ASP33400.1]
GT19 (1): CHH27_06735 (LpxB) [ASP32985.1]
GT26 (1): CHH27_23475 [ASP35837.1]
GT28 (1): CHH27_11395 (MurG) [ASP33773.1]
GT51 (5): CHH27_02005 (PbpC) [ASP32162.1]; CHH27_08575 [ASP33294.1]; CHH27_18880 [ASP35048.1]; CHH27_07115 [ASP33043.1]; CHH27_20180 [ASP35276.1]
GT83 (1): CHH27_01240 [ASP32031.1]
GT107 (2): CHH27_23605 [ASP35860.1]; CHH27_04175 [ASP32534.1]
GT119 (1): CHH27_11400 [ASP33774.1]
CE4 (1): CHH27_20475 (UraD) [ASP35320.1]
CE9 (1): CHH27_04990 (NagA) [ASP32678.1]
CE11 (1): CHH27_11360 [ASP33767.1]
CBM50 (4): CHH27_05330 [ASP32736.1]; CHH27_09495 [ASP36743.1]; CHH27_02895 [ASP32317.1]; CHH27_07035 [ASP33035.1]
CBMnc (1): CHH27_00880 [ASP31967.1]